Organism: Brassica rapa
Source: PlantRegMap

Genes with the motif in their promoter (1114):
LOC103827586, LOC103827588, LOC103827602, LOC103827653, LOC103827668, LOC103827709, LOC103827711, LOC103827724, LOC103827845, LOC103827867, LOC103827942, LOC103827947, LOC103827948, LOC103828001, LOC103828012, LOC103828050, LOC103828071, LOC103828100, LOC103828115, LOC103828153, LOC103828167, LOC103828169, LOC103828172, LOC103828175, LOC103828183,
LOC103828208, LOC103828445, LOC103828525, LOC103828534, LOC103828545, LOC103828628, LOC103828655, LOC103828704, LOC103828794, LOC103828802, LOC103828813, LOC103828900, LOC103828902, LOC103828972, LOC103829027, LOC103829045, LOC103829110, LOC103829186, LOC103829196, LOC103829304, LOC103829312, LOC103829322, LOC103829330, LOC103829355, LOC103829446,
LOC103829457, LOC103829502, LOC103829588, LOC103829622, LOC103829671, LOC103829701, LOC103829824, LOC103829920, LOC103829983, LOC103830033, LOC103830070, LOC103830084, LOC103830178, LOC103830234, LOC103830256, LOC103830313, LOC103830333, LOC103830424, LOC103830429, LOC103830464, LOC103830547, LOC103830582, LOC103830740, LOC103830744, LOC103830842,
LOC103830862, LOC103830949, LOC103831048, LOC103831080, LOC103831130, LOC103831169, LOC103831188, LOC103831249, LOC103831297, LOC103831306, LOC103831373, LOC103831390, LOC103831513, LOC103831533, LOC103831617, LOC103831657, LOC103831666, LOC103831684, LOC103831725, LOC103831770, LOC103831806, LOC103831972, LOC103831976, LOC103831987, LOC103832052,
LOC103832083, LOC103832086, LOC103832114, LOC103832118, LOC103832156, LOC103832262, LOC103832310, LOC103832338, LOC103832348, LOC103832439, LOC103832579, LOC103832648, LOC103832713, LOC103832858, LOC103832907, LOC103832939, LOC103832977, LOC103832978, LOC103833017, LOC103833087, LOC103833144, LOC103833169, LOC103833248, LOC103833292, LOC103833297,
LOC103833342, LOC103833435, LOC103833523, LOC103833554, LOC103833584, LOC103833611, LOC103833681, LOC103833700, LOC103833751, LOC103833854, LOC103833886, LOC103833899, LOC103833912, LOC103833971, LOC103833990, LOC103833998, LOC103834004, LOC103834035, LOC103834043, LOC103834062, LOC103834113, LOC103834254, LOC103834294, LOC103834321, LOC103834349,
LOC103834367, LOC103834443, LOC103834511, LOC103834583, LOC103834585, LOC103834701, LOC103834711, LOC103834751, LOC103834760, LOC103834835, LOC103834867, LOC103834876, LOC103834946, LOC103835082, LOC103835084, LOC103835131, LOC103835143, LOC103835168, LOC103835239, LOC103835263, LOC103835311, LOC103835389, LOC103835412, LOC103835431, LOC103835432,
LOC103835440, LOC103835478, LOC103835492, LOC103835574, LOC103835685, LOC103835703, LOC103835768, LOC103835815, LOC103835866, LOC103835893, LOC103835904, LOC103835916, LOC103835921, LOC103835932, LOC103835968, LOC103836020, LOC103836036, LOC103836037, LOC103836039, LOC103836050, LOC103836070, LOC103836100, LOC103836104, LOC103836112, LOC103836223,
LOC103836235, LOC103836276, LOC103836297, LOC103836314, LOC103836333, LOC103836352, LOC103836356, LOC103836443, LOC103836474, LOC103836475, LOC103836548, LOC103836597, LOC103836622, LOC103836626, LOC103836629, LOC103836640, LOC103836658, LOC103836670, LOC103836673, LOC103836738, LOC103836739, LOC103836879, LOC103836921, LOC103836974, LOC103836995,
LOC103837068, LOC103837158, LOC103837225, LOC103837233, LOC103837241, LOC103837264, LOC103837265, LOC103837350, LOC103837445, LOC103837483, LOC103837484, LOC103837495, LOC103837512, LOC103837553, LOC103837577, LOC103837597, LOC103837623, LOC103837662, LOC103837671, LOC103837672, LOC103837727, LOC103837814, LOC103837872, LOC103837884, LOC103837885,
LOC103837904, LOC103837916, LOC103837944, LOC103837959, LOC103837988, LOC103838051, LOC103838074, LOC103838077, LOC103838117, LOC103838136, LOC103838154, LOC103838203, LOC103838213, LOC103838226, LOC103838228, LOC103838236, LOC103838237, LOC103838285, LOC103838286, LOC103838342, LOC103838381, LOC103838490, LOC103838498, LOC103838560, LOC103838594,
LOC103838614, LOC103838672, LOC103838689, LOC103838692, LOC103838718, LOC103838719, LOC103838865, LOC103838995, LOC103839062, LOC103839117, LOC103839140, LOC103839163, LOC103839166, LOC103839199, LOC103839279, LOC103839288, LOC103839314, LOC103839348, LOC103839394, LOC103839466, LOC103839568, LOC103839576, LOC103839625, LOC103839658, LOC103839665,
LOC103839713, LOC103839728, LOC103839735, LOC103839777, LOC103839795, LOC103839820, LOC103839842, LOC103839882, LOC103839991, LOC103840013, LOC103840037, LOC103840074, LOC103840076, LOC103840079, LOC103840086, LOC103840103, LOC103840108, LOC103840260, LOC103840447, LOC103840554, LOC103840589, LOC103840647, LOC103840681, LOC103840758, LOC103840819,
LOC103840861, LOC103840867, LOC103840880, LOC103840903, LOC103840932, LOC103840983, LOC103841041, LOC103841051, LOC103841052, LOC103841142, LOC103841158, LOC103841215, LOC103841218, LOC103841225, LOC103841240, LOC103841242, LOC103841251, LOC103841276, LOC103841363, LOC103841377, LOC103841428, LOC103841515, LOC103841686, LOC103841698, LOC103841708,
LOC103841738, LOC103841753, LOC103841829, LOC103841859, LOC103841876, LOC103841971, LOC103842042, LOC103842047, LOC103842127, LOC103842159, LOC103842174, LOC103842186, LOC103842239, LOC103842355, LOC103842442, LOC103842452, LOC103842502, LOC103842567, LOC103842578, LOC103842650, LOC103842651, LOC103842674, LOC103842741, LOC103842802, LOC103842841,
LOC103842871, LOC103842880, LOC103843050, LOC103843095, LOC103843155, LOC103843164, LOC103843220, LOC103843234, LOC103843278, LOC103843386, LOC103843409, LOC103843426, LOC103843494, LOC103843543, LOC103843638, LOC103843655, LOC103843656, LOC103843786, LOC103843827, LOC103843905, LOC103843953, LOC103844193, LOC103844222, LOC103844235, LOC103844265,
LOC103844323, LOC103844333, LOC103844367, LOC103844393, LOC103844456, LOC103844512, LOC103844516, LOC103844570, LOC103844600, LOC103844612, LOC103844666, LOC103844680, LOC103844681, LOC103844706, LOC103844832, LOC103844841, LOC103844857, LOC103844911, LOC103844934, LOC103845004, LOC103845015, LOC103845025, LOC103845063, LOC103845082, LOC103845155,
LOC103845158, LOC103845193, LOC103845262, LOC103845334, LOC103845347, LOC103845405, LOC103845439, LOC103845465, LOC103845493, LOC103845495, LOC103845630, LOC103845655, LOC103845668, LOC103845671, LOC103845758, LOC103845948, LOC103845972, LOC103845980, LOC103846021, LOC103846067, LOC103846090, LOC103846130, LOC103846194, LOC103846277, LOC103846285,
LOC103846289, LOC103846301, LOC103846389, LOC103846404, LOC103846426, LOC103846427, LOC103846434, LOC103846450, LOC103846486, LOC103846508, LOC103846560, LOC103846570, LOC103846575, LOC103846583, LOC103846710, LOC103846729, LOC103846730, LOC103846791, LOC103846811, LOC103846880, LOC103846895, LOC103846940, LOC103846941, LOC103846991, LOC103846992,
LOC103847019, LOC103847038, LOC103847049, LOC103847056, LOC103847154, LOC103847199, LOC103847275, LOC103847320, LOC103847378, LOC103847396, LOC103847407, LOC103847499, LOC103847507, LOC103847531, LOC103847533, LOC103847590, LOC103847637, LOC103847669, LOC103847711, LOC103847740, LOC103847792, LOC103847843, LOC103847885, LOC103847966, LOC103847975,
LOC103847977, LOC103848000, LOC103848038, LOC103848096, LOC103848122, LOC103848133, LOC103848187, LOC103848200, LOC103848204, LOC103848251, LOC103848336, LOC103848498, LOC103848612, LOC103848625, LOC103848794, LOC103848825, LOC103848908, LOC103848970, LOC103848985, LOC103848989, LOC103848991, LOC103849000, LOC103849025, LOC103849052, LOC103849109,
LOC103849143, LOC103849162, LOC103849171, LOC103849497, LOC103849577, LOC103849598, LOC103849634, LOC103849660, LOC103849798, LOC103849959, LOC103849983, LOC103850015, LOC103850026, LOC103850029, LOC103850057, LOC103850058, LOC103850153, LOC103850154, LOC103850156, LOC103850170, LOC103850209, LOC103850217, LOC103850219, LOC103850281, LOC103850302,
LOC103850335, LOC103850372, LOC103850373, LOC103850418, LOC103850421, LOC103850457, LOC103850458, LOC103850478, LOC103850483, LOC103850525, LOC103850540, LOC103850560, LOC103850596, LOC103850621, LOC103850628, LOC103850703, LOC103850705, LOC103850792, LOC103850813, LOC103850852, LOC103850853, LOC103850868, LOC103850896, LOC103850930, LOC103850961,
LOC103850965, LOC103850973, LOC103850995, LOC103851004, LOC103851010, LOC103851053, LOC103851079, LOC103851089, LOC103851112, LOC103851114, LOC103851135, LOC103851137, LOC103851191, LOC103851375, LOC103851454, LOC103851534, LOC103851644, LOC103851772, LOC103851810, LOC103851861, LOC103851891, LOC103852041, LOC103852052, LOC103852235, LOC103852239,
LOC103852246, LOC103852254, LOC103852370, LOC103852374, LOC103852391, LOC103852564, LOC103852684, LOC103852716, LOC103852726, LOC103852737, LOC103852760, LOC103852789, LOC103852815, LOC103852946, LOC103853010, LOC103853090, LOC103853104, LOC103853208, LOC103853214, LOC103853229, LOC103853264, LOC103853270, LOC103853315, LOC103853373, LOC103853560,
LOC103853636, LOC103853645, LOC103853683, LOC103853707, LOC103853722, LOC103853727, LOC103853735, LOC103853744, LOC103853800, LOC103853828, LOC103853861, LOC103853973, LOC103853993, LOC103854055, LOC103854093, LOC103854166, LOC103854222, LOC103854231, LOC103854322, LOC103854327, LOC103854371, LOC103854479, LOC103854483, LOC103854492, LOC103854550,
LOC103854551, LOC103854553, LOC103854565, LOC103854603, LOC103854637, LOC103854771, LOC103854785, LOC103854788, LOC103854794, LOC103854935, LOC103854936, LOC103854995, LOC103855008, LOC103855017, LOC103855138, LOC103855203, LOC103855347, LOC103855402, LOC103855496, LOC103855705, LOC103855710, LOC103855718, LOC103855750, LOC103855777, LOC103855810,
LOC103855885, LOC103855887, LOC103855920, LOC103856010, LOC103856078, LOC103856079, LOC103856206, LOC103856261, LOC103856523, LOC103856526, LOC103856529, LOC103856544, LOC103856550, LOC103856643, LOC103856660, LOC103856834, LOC103856867, LOC103856951, LOC103857036, LOC103857054, LOC103857056, LOC103857068, LOC103857091, LOC103857158, LOC103857179,
LOC103857268, LOC103857269, LOC103857311, LOC103857323, LOC103857336, LOC103857342, LOC103857346, LOC103857365, LOC103857398, LOC103857439, LOC103857448, LOC103857521, LOC103857582, LOC103857591, LOC103857596, LOC103857616, LOC103857642, LOC103857677, LOC103857934, LOC103857935, LOC103857960, LOC103858069, LOC103858170, LOC103858195, LOC103858303,
LOC103858343, LOC103858402, LOC103858450, LOC103858488, LOC103858499, LOC103858523, LOC103858604, LOC103858722, LOC103858749, LOC103858790, LOC103858801, LOC103858888, LOC103858956, LOC103858995, LOC103858996, LOC103859002, LOC103859011, LOC103859127, LOC103859138, LOC103859154, LOC103859188, LOC103859270, LOC103859347, LOC103859431, LOC103859493,
LOC103859495, LOC103859624, LOC103859631, LOC103859683, LOC103859684, LOC103859782, LOC103859783, LOC103859791, LOC103859831, LOC103859855, LOC103859955, LOC103859971, LOC103859999, LOC103860021, LOC103860077, LOC103860298, LOC103860350, LOC103860467, LOC103860472, LOC103860548, LOC103860629, LOC103860664, LOC103860665, LOC103860830, LOC103860884,
LOC103860888, LOC103860914, LOC103860968, LOC103860987, LOC103861056, LOC103861110, LOC103861283, LOC103861345, LOC103861480, LOC103861549, LOC103861583, LOC103861672, LOC103861774, LOC103861901, LOC103861903, LOC103861962, LOC103862052, LOC103862068, LOC103862104, LOC103862174, LOC103862179, LOC103862224, LOC103862269, LOC103862317, LOC103862436,
LOC103862447, LOC103862473, LOC103862506, LOC103862548, LOC103862563, LOC103862602, LOC103862682, LOC103862751, LOC103862817, LOC103862929, LOC103862931, LOC103863058, LOC103863064, LOC103863091, LOC103863118, LOC103863138, LOC103863199, LOC103863224, LOC103863257, LOC103863259, LOC103863359, LOC103863377, LOC103863381, LOC103863433, LOC103863443,
LOC103863542, LOC103863581, LOC103863599, LOC103863617, LOC103863631, LOC103863703, LOC103863729, LOC103863889, LOC103864077, LOC103864095, LOC103864096, LOC103864103, LOC103864138, LOC103864199, LOC103864213, LOC103864286, LOC103864307, LOC103864337, LOC103864353, LOC103864360, LOC103864392, LOC103864404, LOC103864455, LOC103864475, LOC103864476,
LOC103864519, LOC103864523, LOC103864575, LOC103864607, LOC103864666, LOC103864686, LOC103864696, LOC103864724, LOC103864743, LOC103864806, LOC103864823, LOC103864896, LOC103864914, LOC103865021, LOC103865032, LOC103865043, LOC103865046, LOC103865155, LOC103865166, LOC103865226, LOC103865347, LOC103865357, LOC103865373, LOC103865422, LOC103865458,
LOC103865552, LOC103865564, LOC103865574, LOC103865618, LOC103865656, LOC103865697, LOC103865709, LOC103865801, LOC103865848, LOC103865909, LOC103865942, LOC103865991, LOC103866017, LOC103866104, LOC103866106, LOC103866192, LOC103866199, LOC103866209, LOC103866223, LOC103866225, LOC103866277, LOC103866291, LOC103866332, LOC103866335, LOC103866382,
LOC103866404, LOC103866406, LOC103866417, LOC103866431, LOC103866470, LOC103866482, LOC103866527, LOC103866536, LOC103866570, LOC103866617, LOC103866685, LOC103866687, LOC103866742, LOC103866743, LOC103866770, LOC103866772, LOC103866777, LOC103866803, LOC103866806, LOC103866826, LOC103866827, LOC103866871, LOC103866937, LOC103866995, LOC103867160,
LOC103867229, LOC103867247, LOC103867248, LOC103867281, LOC103867284, LOC103867296, LOC103867363, LOC103867387, LOC103867390, LOC103867419, LOC103867462, LOC103867499, LOC103867662, LOC103867698, LOC103867740, LOC103867795, LOC103867902, LOC103867949, LOC103867954, LOC103868050, LOC103868076, LOC103868181, LOC103868182, LOC103868187, LOC103868205,
LOC103868238, LOC103868308, LOC103868319, LOC103868320, LOC103868556, LOC103868619, LOC103868650, LOC103868667, LOC103868792, LOC103868818, LOC103868938, LOC103869026, LOC103869052, LOC103869062, LOC103869065, LOC103869155, LOC103869195, LOC103869219, LOC103869241, LOC103869252, LOC103869273, LOC103869329, LOC103869407, LOC103869423, LOC103869503,
LOC103869508, LOC103869526, LOC103869535, LOC103869572, LOC103869583, LOC103869586, LOC103869650, LOC103869669, LOC103869674, LOC103869742, LOC103869830, LOC103869976, LOC103870197, LOC103870314, LOC103870317, LOC103870360, LOC103870368, LOC103870391, LOC103870475, LOC103870652, LOC103870765, LOC103870774, LOC103870805, LOC103870859, LOC103870860,
LOC103870880, LOC103870881, LOC103870909, LOC103870996, LOC103871005, LOC103871199, LOC103871201, LOC103871308, LOC103871335, LOC103871349, LOC103871406, LOC103871449, LOC103871626, LOC103871627, LOC103871671, LOC103871703, LOC103871708, LOC103871807, LOC103871835, LOC103871904, LOC103871951, LOC103872007, LOC103872038, LOC103872054, LOC103872109,
LOC103872139, LOC103872342, LOC103872357, LOC103872507, LOC103872522, LOC103872564, LOC103872580, LOC103872590, LOC103872732, LOC103872816, LOC103872897, LOC103872913, LOC103872914, LOC103872917, LOC103872918, LOC103873026, LOC103873044, LOC103873061, LOC103873109, LOC103873111, LOC103873112, LOC103873151, LOC103873189, LOC103873265, LOC103873294,
LOC103873295, LOC103873305, LOC103873307, LOC103873439, LOC103873527, LOC103873552, LOC103873576, LOC103873584, LOC103873590, LOC103873757, LOC103873881, LOC103874136, LOC103874188, LOC103874196, LOC103874244, LOC103874397, LOC103874417, LOC103874455, LOC103874467, LOC103874513, LOC103874550, LOC103874562, LOC103874627, LOC103874684, LOC103874686,
LOC103874851, LOC103874853, LOC103874854, LOC103874858, LOC103874893, LOC103874908, LOC103874929, LOC103874951, LOC103874963, LOC103874972, LOC103874999, LOC103875052, LOC103875099, LOC103875133, LOC103875166, LOC103875204, LOC103875255, LOC103875256, LOC103875278, LOC103875305, LOC103875306, LOC103875317, LOC103875428, TRNAA-AGC, TRNAC-GCA,
TRNAD-GUC, TRNAE-UUC, TRNAH-GUG, TRNAI-GAU, TRNAK-CUU, TRNAK-UUU, TRNAL-AAG, TRNAL-UAG, TRNAM-CAU, TRNAN-GUU, TRNAP-UGG, TRNAR-ACG, TRNAR-UCU, TRNAY-GUA

Regulon: LOC103846492 targets
